Organism: Mus musculus (translated from human by orthology)
Evidence: text mining, prediction, high-throughput screens or automatic expansion of pathway diagrams; not curated as such by hand

Text-mined or predicted regulation:
- Stat1 induces transcription of [this gene product] [ExTRI, PAZAR, DoRothEA confidence D; PMID 10830295, 12223098, 20006573]
- Irf8 (Interferon regulatory factor 8) induces transcription of [this gene product] [ExTRI; PMID 17878376]
- Rela (Transcription factor p65) induces transcription of [this gene product] [ExTRI; PMID 22254182]
- Spi1 (Transcription factor PU.1) induces transcription of [this gene product] [ExTRI, PAZAR, DoRothEA confidence D; PMID 7814871]
- Tal1 (T-cell acute lymphocytic leukemia protein 1 homolog) regulates transcription of [this gene product] [PAZAR, DoRothEA confidence D; PMID 21795385]
- Tp53 (Cellular tumor antigen p53) regulates transcription of [this gene product] [PAZAR, DoRothEA confidence D; PMID 21394211]
- Ybx1 (Y-box-binding protein 1) induces transcription of [this gene product] [ExTRI; PMID 16278212]
- Transcription factors without a cited paper, each regulates transcription of [this gene product]: Atf2, Hmbox1, Mef2a, Pax5, Rbpj, Rxra, Stat5b, Tbx21, Terf2 [ReMap, DoRothEA confidence D]; Cebpa, E2f1, Egr1, Esr1, Fos, Foxa1, Gata2, Gata3, Hnf4a, Runx1, Sox2, Tfap2c [PAZAR, DoRothEA confidence D]; Ctcf, Mitf [ARACNe-GTEx, PAZAR, DoRothEA confidence D]; Ets1 [ARACNe-GTEx, PAZAR, ReMap, DoRothEA confidence B]; Foxj2 [ARACNe-GTEx, ReMap, DoRothEA confidence C]; Irf4 [JASPAR, ReMap, DoRothEA confidence C]

Target: Jak1
Identifier: B1ASP2